Heme O biosynthesis in Mucilaginibacter psychrotolerans

Class: Porphyrin-containing compound metabolism. Proteins placed by automatic annotation (unreviewed entries).

Sub-pathway: heme O from protoheme
Step 1 of 1: heme o synthase (EC 2.5.1.141). Genes: cyoE (E2R66_09345, A0A4Y8SHR9)
  heme b + (2E,6E)-farnesyl diphosphate + H2O = Fe(II)-heme o + diphosphate [RHEA:28070]
